Organism: Brevundimonas halotolerans. Proteins placed by automatic annotation (unreviewed entries).

Sub-pathway: (S)-malate from isocitrate
Step 2 of 2: malate synthase (EC 2.3.3.9). Genes: glcB (FHS65_002137, A0A7W9A4N4)
  glyoxylate + acetyl-CoA + H2O = (S)-malate + CoA + H(+) [RHEA:18181]

Pathway: glyoxylate cycle (carbohydrate metabolism) in Brevundimonas halotolerans.
